A KEGG organism pathway
Organism: Trinickia violacea (Prokaryotes > Bacteria > Betaproteobacteria > Trinickia)
Projected from a reference pathway through KEGG orthologs, so not all of it need apply to this organism.

Interactions and regulation (reference wiring, genes placed by orthology)
Key: -> activation, -| inhibition, => induced expression, =| repressed expression, --- binding, -+- dissociation, ..> indirect effect, -/- lost interaction, ... state change.
cheA/FAZ95_29375 [cheA] -> cheY/FAZ95_00370 [cheY]/FAZ95_29395 [cheY]; FAZ95_00400 [cheB]; FAZ95_25435 [cheV] (phosphorylation)
FAZ95_00400 [cheB] -> FAZ95_02050 [mcp] group (FAZ95_02050 [mcp], FAZ95_03100 [mcp], FAZ95_06850 [mcp], FAZ95_07275 [mcp], FAZ95_07620 [mcp], FAZ95_11460 [mcp], FAZ95_11635 [mcp], FAZ95_12145 [mcp], FAZ95_13360 [mcp], FAZ95_20495 [mcp], FAZ95_21405 [mcp], FAZ95_22000 [mcp], FAZ95_25625 [mcp], FAZ95_27645 [mcp], FAZ95_30285 [mcp], FAZ95_30825 [mcp], FAZ95_33755 [mcp], FAZ95_34885 [mcp], FAZ95_35650 [mcp], FAZ95_35995 [mcp], FAZ95_00385 [tsr], FAZ95_04610 [tsr], FAZ95_11075 [tsr], FAZ95_11455 [tsr], FAZ95_23280 [tsr], FAZ95_24100 [tsr], FAZ95_33280 [tsr], FAZ95_33545 [tsr], FAZ95_34360 [tsr], FAZ95_37880 [tsr]) (demethylation, inhibition)
FAZ95_02050 [mcp] group -> the complex of cheW + cheA/FAZ95_29375 [cheA]
cheY/FAZ95_00370 [cheY]/FAZ95_29395 [cheY] ..> the complex of fliN + fliM + fliG
cheY/FAZ95_00370 [cheY]/FAZ95_29395 [cheY] -+- FAZ95_23955 [cheC]
FAZ95_23955 [cheC] --- cheD
cheD -> FAZ95_02050 [mcp] group
the complex of fliN + fliM + fliG ..> the complex of motA/FAZ95_38560 [motA] + motB/FAZ95_38555 [motB]
FAZ95_00390 [cheR] -> FAZ95_02050 [mcp] group (methylation, inhibition)
cheZ -| cheY/FAZ95_00370 [cheY]/FAZ95_29395 [cheY] (dephosphorylation)
fliN -| cheY/FAZ95_00370 [cheY]/FAZ95_29395 [cheY] (dephosphorylation)
D-Ribose -> rbsB group (rbsB, FAZ95_06455 [rbsB], FAZ95_11095 [rbsB], FAZ95_11690 [rbsB], FAZ95_14740 [rbsB], FAZ95_23325 [rbsB], FAZ95_26795 [rbsB], FAZ95_28410 [rbsB], FAZ95_31430 [rbsB], FAZ95_35760 [rbsB], FAZ95_37930 [rbsB])
Dipeptide -> FAZ95_01855 [dppA]/FAZ95_12460 [dppA]/FAZ95_21005 [dppA]
Serine -> FAZ95_00385 [tsr] group (FAZ95_00385 [tsr], FAZ95_04610 [tsr], FAZ95_11075 [tsr], FAZ95_11455 [tsr], FAZ95_23280 [tsr], FAZ95_24100 [tsr], FAZ95_33280 [tsr], FAZ95_33545 [tsr], FAZ95_34360 [tsr], FAZ95_37880 [tsr])
FAZ95_00385 [tsr] group -> the complex of cheW + cheA/FAZ95_29375 [cheA]

Genes
motA (FAZ95_00360): flagellar motor stator protein MotA [K02556]
motB (FAZ95_00365): flagellar motor protein MotB [K02557]
FAZ95_00370: two-component system, chemotaxis family, chemotaxis protein CheY [K03413]
cheA (FAZ95_00375): chemotaxis protein CheA [K03407; EC 2.7.13.3]
cheW (FAZ95_00380): chemotaxis protein CheW [K03408]
FAZ95_00385: methyl-accepting chemotaxis protein I, serine sensor receptor [K05874]
FAZ95_00390: chemotaxis protein methyltransferase CheR [K00575; EC 2.1.1.80]
cheD (FAZ95_00395): chemoreceptor glutamine deamidase CheD [K03411; EC 3.5.1.44]
FAZ95_00400: two-component system, chemotaxis family, protein-glutamate methylesterase/glutaminase [K03412; EC 3.1.1.61, 3.5.1.44]
cheY (FAZ95_00405): chemotaxis protein CheY [K03413]
cheZ (FAZ95_00410): protein phosphatase CheZ [K03414]
fliN (FAZ95_00590): flagellar motor switch protein FliN [K02417]
fliM (FAZ95_00595): flagellar motor switch protein FliM [K02416]
fliG (FAZ95_00625): flagellar motor switch protein FliG [K02410]
rbsB (FAZ95_01445): ribose ABC transporter substrate-binding protein RbsB [K10439]
FAZ95_01855: dipeptide transport system substrate-binding protein [K12368]
FAZ95_02050: methyl-accepting chemotaxis protein [K03406]
FAZ95_03100: methyl-accepting chemotaxis protein [K03406]
FAZ95_04610: methyl-accepting chemotaxis protein I, serine sensor receptor [K05874]
FAZ95_06455: ribose transport system substrate-binding protein [K10439]
FAZ95_06850: methyl-accepting chemotaxis protein [K03406]
FAZ95_07275: methyl-accepting chemotaxis protein [K03406]
FAZ95_07620: methyl-accepting chemotaxis protein [K03406]
FAZ95_11075: methyl-accepting chemotaxis protein I, serine sensor receptor [K05874]
FAZ95_11095: ribose transport system substrate-binding protein [K10439]
FAZ95_11455: methyl-accepting chemotaxis protein I, serine sensor receptor [K05874]
FAZ95_11460: methyl-accepting chemotaxis protein [K03406]
FAZ95_11635: methyl-accepting chemotaxis protein [K03406]
FAZ95_11690: ribose transport system substrate-binding protein [K10439]
FAZ95_12145: methyl-accepting chemotaxis protein [K03406]
FAZ95_12460: dipeptide transport system substrate-binding protein [K12368]
FAZ95_13360: methyl-accepting chemotaxis protein [K03406]
FAZ95_14740: ribose transport system substrate-binding protein [K10439]
FAZ95_20495: methyl-accepting chemotaxis protein [K03406]
FAZ95_21005: dipeptide transport system substrate-binding protein [K12368]
FAZ95_21405: methyl-accepting chemotaxis protein [K03406]
FAZ95_22000: methyl-accepting chemotaxis protein [K03406]
FAZ95_23280: methyl-accepting chemotaxis protein I, serine sensor receptor [K05874]
FAZ95_23325: ribose transport system substrate-binding protein [K10439]
FAZ95_23955: chemotaxis protein CheC [K03410]
FAZ95_24100: methyl-accepting chemotaxis protein I, serine sensor receptor [K05874]
FAZ95_25435: two-component system, chemotaxis family, chemotaxis protein CheV [K03415]
FAZ95_25625: methyl-accepting chemotaxis protein [K03406]
FAZ95_26795: ribose transport system substrate-binding protein [K10439]
FAZ95_27645: methyl-accepting chemotaxis protein [K03406]
FAZ95_28410: ribose transport system substrate-binding protein [K10439]
FAZ95_29375: two-component system, chemotaxis family, sensor kinase CheA [K03407; EC 2.7.13.3]
FAZ95_29395: two-component system, chemotaxis family, chemotaxis protein CheY [K03413]
FAZ95_30285: methyl-accepting chemotaxis protein [K03406]
FAZ95_30825: methyl-accepting chemotaxis protein [K03406]
FAZ95_31430: ribose transport system substrate-binding protein [K10439]
FAZ95_33280: methyl-accepting chemotaxis protein I, serine sensor receptor [K05874]
FAZ95_33545: methyl-accepting chemotaxis protein I, serine sensor receptor [K05874]
FAZ95_33755: methyl-accepting chemotaxis protein [K03406]
FAZ95_34360: methyl-accepting chemotaxis protein I, serine sensor receptor [K05874]
FAZ95_34885: methyl-accepting chemotaxis protein [K03406]
FAZ95_35650: methyl-accepting chemotaxis protein [K03406]
FAZ95_35760: ribose transport system substrate-binding protein [K10439]
FAZ95_35995: methyl-accepting chemotaxis protein [K03406]
FAZ95_37880: methyl-accepting chemotaxis protein I, serine sensor receptor [K05874]
FAZ95_37930: ribose transport system substrate-binding protein [K10439]
FAZ95_38555: chemotaxis protein MotB [K02557]
FAZ95_38560: chemotaxis protein MotA [K02556]

Compounds on the reference map, across all species
L-Aspartate; Dipeptide; D-Ribose; D-Galactose; Maltose; Serine

Name of this pathway: Bacterial chemotaxis - Trinickia violacea
KEGG pathway tvl02030
Class: Cellular Processes > Cell motility

Chemotaxis is the process by which cells sense chemical gradients in their environment and then move towards more favorable conditions. In chemotaxis, events at the receptors control autophosphorylation of the CheA histidine kinase, and the phosphohistidine is the substrate for the response regulator CheY, which catalyzes the transfer of the phosphoryl group to a conserved aspartate. The resulting CheY-P can interact with the switch mechanism in the motor. This interaction causes a change in behavior, such as in direction or speed of rotation of flagella.

Related pathways
Flagellar assembly
